Urate degradation in Cladophialophora carrionii

Class: Purine metabolism. Proteins placed by automatic annotation (unreviewed entries).

Sub-pathway: (S)-allantoin from urate
Step 1 of 3: factor independent urate hydroxylase (EC 1.7.3.3). Genes: uaZ (CLCR_08873, A0A1C1CRS9)
  urate + O2 + H2O = 5-hydroxyisourate + H2O2 [RHEA:21368]
